L-serine biosynthesis in Pedobacter frigidisoli

Class: Amino-acid biosynthesis. Proteins placed by automatic annotation (unreviewed entries).

Sub-pathway: L-serine from 3-phospho-D-glycerate
Step 2 of 3: phosphoserine transaminase (EC 2.6.1.52). Genes: serC (EZ449_17840, A0A4R0NSL7)
  O-phospho-L-serine + 2-oxoglutarate = 3-phosphooxypyruvate + L-glutamate [RHEA:14329]
  4-(phosphooxy)-L-threonine + 2-oxoglutarate = (R)-3-hydroxy-2-oxo-4-phosphooxybutanoate + L-glutamate [RHEA:16573]
